Pathway: O-Antigen nucleotide sugar biosynthesis - Triplophysa dalaica
KEGG pathway tdw00541
Organism: Triplophysa dalaica (Eukaryotes > Animals > Fishes > Cypriniformes)
Derived from the reference map by orthology, which does not show that the pathway is active here.
Class: Metabolism > Glycan biosynthesis and metabolism

[CMP-Neu5Ac/Neu5Gc biosynthesis, animals, UDP-GlcNAc => CMP-Neu5Ac => CMP-Neu5Gc (module M00955, complete in this genome)]
(1) UDP-N-acetyl-alpha-D-glucosamine => N-Acetyl-D-mannosamine. UDP-N-acetyl-alpha-D-glucosamine + H2O <=> N-Acetyl-D-mannosamine + UDP (R00414, EC 3.2.1.183). Catalysed by bifunctional UDP-N-acetylglucosamine 2-epimerase / N-acetylmannosamine kinase: gne (130407987).
(2) N-Acetyl-D-mannosamine => N-Acetyl-D-mannosamine 6-phosphate. ATP + N-Acetyl-D-mannosamine <=> ADP + N-Acetyl-D-mannosamine 6-phosphate (R02705, EC 2.7.1.60). Catalysed by bifunctional UDP-N-acetylglucosamine 2-epimerase / N-acetylmannosamine kinase: gne.
(3) N-Acetyl-D-mannosamine 6-phosphate <=> N-Acetylneuraminate 9-phosphate. Reaction R04435. No gene is listed for this step.
(4) N-Acetylneuraminate 9-phosphate => N-Acetylneuraminate. N-Acetylneuraminate 9-phosphate + H2O <=> N-Acetylneuraminate + Orthophosphate (R01805, EC 3.1.3.29). Catalysed by N-acylneuraminate-9-phosphatase: nanp (130431935).
(5) N-Acetylneuraminate <=> CMP-N-acetylneuraminate. CTP + N-Acetylneuraminate <=> Diphosphate + CMP-N-acetylneuraminate (R01117, EC 2.7.7.43). Catalysed by N-acylneuraminate/3-deoxy-D-glycero-D-galacto-nononate cytidylyltransferase: cmasb (130414207), cmasa (130421002).
(6) CMP-N-acetylneuraminate => CMP-N-glycoloylneuraminate. CMP-N-acetylneuraminate + 2 Ferrocytochrome b5 + Oxygen + 2 H+ <=> CMP-N-glycoloylneuraminate + 2 Ferricytochrome b5 + H2O (R01115, EC 1.14.18.2). Catalysed by CMP-N-acetylneuraminate monooxygenase: cmah (130421229).

[Further reactions]
- UDP-glucose => UDP-glucuronate. UDP-glucose + H2O + 2 NAD+ <=> UDP-glucuronate + 2 NADH + 2 H+ (R00286, EC 1.1.1.22). Catalysed by UDPglucose 6-dehydrogenase: ugdh (130406900).
- dTDP-glucose => dTDP-4-oxo-6-deoxy-D-glucose. dTDP-glucose <=> dTDP-4-oxo-6-deoxy-D-glucose + H2O (R06513, EC 4.2.1.46). Catalysed by dTDP-glucose 4,6-dehydratase: 130424673.
- 3-Deoxy-D-glycero-D-galacto-non-2-ulopyranosonate => CMP-3-deoxy-D-glycero-D-galacto-non-2-ulopyranosonate. CTP + 3-Deoxy-D-glycero-D-galacto-non-2-ulopyranosonate <=> Diphosphate + CMP-3-deoxy-D-glycero-D-galacto-non-2-ulopyranosonate (R11441, EC 2.7.7.92). Catalysed by N-acylneuraminate/3-deoxy-D-glycero-D-galacto-nononate cytidylyltransferase: cmasb, cmasa.
- GDP-mannose => GDP-4-dehydro-6-deoxy-D-mannose. GDP-mannose <=> GDP-4-dehydro-6-deoxy-D-mannose + H2O (R00888, EC 4.2.1.47). Catalysed by GDPmannose 4,6-dehydratase: gmds (130434771).
- D-Mannose 1-phosphate <=> GDP-mannose. GTP + D-Mannose 1-phosphate <=> Diphosphate + GDP-mannose (R00885, EC 2.7.7.13). Catalysed by mannose-1-phosphate guanylyltransferase: gmppab (130424667), gmppaa (130428078).
- Ferrocytochrome b5 + N-Acetylneuraminate => Ferricytochrome b5 + N-Glycoloyl-neuraminate. N-Acetylneuraminate + 2 Ferrocytochrome b5 + Oxygen + 2 H+ <=> N-Glycoloyl-neuraminate + 2 Ferricytochrome b5 + H2O (R01803, EC 1.14.18.2). Catalysed by CMP-N-acetylneuraminate monooxygenase: cmah.
- N-Glycoloyl-neuraminate <=> CMP-N-glycoloylneuraminate. CTP + N-Glycoloyl-neuraminate <=> Diphosphate + CMP-N-glycoloylneuraminate (R04215, EC 2.7.7.43). Catalysed by N-acylneuraminate/3-deoxy-D-glycero-D-galacto-nononate cytidylyltransferase: cmasb, cmasa.
- N-Acetylneuraminate => N-Acetyl-D-mannosamine. N-Acetylneuraminate <=> N-Acetyl-D-mannosamine + Pyruvate (R01811, EC 4.1.3.3). Catalysed by N-acetylneuraminate lyase: npl (130439839).
- D-Glucose 1-phosphate <=> UDP-glucose. UTP + D-Glucose 1-phosphate <=> Diphosphate + UDP-glucose (R00289, EC 2.7.7.9). Catalysed by UTP--glucose-1-phosphate uridylyltransferase: ugp2a (130434825), ugp2b (130437003).
- N-Acetyl-alpha-D-glucosamine 1-phosphate => UDP-N-acetyl-alpha-D-glucosamine. UTP + N-Acetyl-alpha-D-glucosamine 1-phosphate <=> Diphosphate + UDP-N-acetyl-alpha-D-glucosamine (R00416, EC 2.7.7.23). Catalysed by UDP-N-acetylglucosamine/UDP-N-acetylgalactosamine diphosphorylase: uap1l1 (130419108), uap1 (130425132).

[Modules complete in this genome]
- CMP-Neu5Ac/Neu5Gc biosynthesis, animals, UDP-GlcNAc => CMP-Neu5Ac => CMP-Neu5Gc (M00955)
